One subsystem of EMBL GEMs Oceanicaulis alexandrii DSM 11625, a genome-scale metabolic model of Oceanicaulis alexandrii DSM 11625: 6 reactions and 4 genes.
The model file names no subsystems; reactions are grouped by the subsystem or pathway that their identifiers have in BiGG, VMH, KEGG or MetaCyc, so a group may be only a fragment of its pathway.

- (R)-2,3-Dihydroxy-3-methylpentanoate => H2O + R 2 Oxo 3 methylpentanoate in the cytosol. Dihydroxy acid dehydratase  2 3 dihydroxy 3 methylpentanoate, no gene assigned.
- H2O + L-Isoleucine + NAD+ <=> H+ + NADH + Ammonium + R 2 Oxo 3 methylpentanoate in the cytosol. Isoleucine dehydrogenase (EC 1.4.1.20, 1.4.1.9), encoded by WP_022701860.1.
- L-Glutamate + 3-(Imidazol-4-yl)-2-oxopropyl phosphate => 2-Oxoglutarate + H+ + L-Histidinol phosphate in the cytosol. Histidinol phosphate transaminase (EC 2.6.1.9), encoded by WP_022701316.1 or WP_022702145.1.
- O-Succinyl-L-homoserine + Methanethiol => H+ + L-Methionine + Succinate in the cytosol. O succinylhomoserine lyase  methanethiol (EC 4.2.99.9), no gene assigned.
- Hydrogen peroxide + L-Methionine => H2O + L Methionine S oxide in the cytosol. L methionine S oxide reductase  H2O2, encoded by WP_022701380.1.
- Reduced thioredoxin + L Methionine S oxide => H2O + L-Methionine + Oxidized thioredoxin in the cytosol. L methionine S oxide reductase  trdrd (EC 1.8.4.13, 1.8.4.14), encoded by WP_022701380.1.

Subsystem: Amino acids and related molecules